7-cyano-7-deazaguanine biosynthesis in Stenotrophomonas koreensis

Class: Purine metabolism. Proteins placed by automatic annotation (unreviewed entries).

Member: 6-carboxytetrahydropterin synthase (EC 4.1.2.50). Genes: ABB25_10875 (A0A0R0BT05)
  7,8-dihydroneopterin 3'-triphosphate + H2O = 6-carboxy-5,6,7,8-tetrahydropterin + triphosphate + acetaldehyde + 2 H(+) [RHEA:27966]
Member: 7-carboxy-7-deazaguanine synthase (EC 4.3.99.3). Genes: queE (ABB25_00840, A0A0R0C2X6)
  6-carboxy-5,6,7,8-tetrahydropterin + H(+) = 7-carboxy-7-carbaguanine + NH4(+) [RHEA:27974]
Member: 7-cyano-7-deazaguanine synthase (EC 6.3.4.20). Genes: queC (ABB25_00845, A0A0R0BUH5)
  7-carboxy-7-carbaguanine + NH4(+) + 2 ATP = 7-cyano-7-carbaguanine + 2 AMP + 2 diphosphate + 2 H(+) [RHEA:27982]
